Pathway: Carotenoid biosynthesis - Pontivivens ytuae
KEGG pathway poz00906
Organism: Pontivivens ytuae (Prokaryotes > Bacteria > Alphaproteobacteria > Pontivivens)
The steps and any description are KEGG's general ones. This genome's genes are matched to them by orthology.
Class: Metabolism > Metabolism of terpenoids and polyketides

## Lycopene biosynthesis, geranylgeranyl-PP => lycopene (module M00097, complete in this genome)
1) Geranylgeranyl diphosphate => Prephytoene diphosphate. 2 Geranylgeranyl diphosphate <=> Diphosphate + Prephytoene diphosphate (R02065, EC 2.5.1.32). Catalysed by 15-cis-phytoene synthase: I0K15_00045, I0K15_16680.
2) Prephytoene diphosphate => 15-cis-Phytoene. Prephytoene diphosphate <=> Diphosphate + 15-cis-Phytoene (R04218, EC 2.5.1.32). Catalysed by 15-cis-phytoene synthase: I0K15_00045, I0K15_16680.
3) 15-cis-Phytoene => 15,9'-dicis-Phytofluene. Reaction R09653. No gene is listed for this step.
4) 15,9'-dicis-Phytofluene => 9,15,9'-tricis-zeta-Carotene. Reaction R09654. No gene is listed for this step.
5) 9,15,9'-tricis-zeta-Carotene => 9,9'-dicis-zeta-Carotene. Reaction R09655. No gene is listed for this step.
6) 9,9'-dicis-zeta-Carotene => 7,9,9'-tricis-Neurosporene. Reaction R09656. No gene is listed for this step.
7) 7,9,9'-tricis-Neurosporene => 7,9,7',9'-tetracis-Lycopene. Reaction R09658. No gene is listed for this step.
8) 7,9,7',9'-tetracis-Lycopene => Lycopene. Reaction R07512. No gene is listed for this step.
9) From the product of step 2: 15-cis-Phytoene => all-trans-Phytofluene. 15-cis-Phytoene + Acceptor <=> all-trans-Phytofluene + Reduced acceptor (R09692, EC 1.3.99.28, 1.3.99.29, 1.3.99.31). Catalysed by phytoene desaturase: I0K15_00050.
10) all-trans-Phytofluene => all-trans-zeta-Carotene. all-trans-Phytofluene + Acceptor <=> all-trans-zeta-Carotene + Reduced acceptor (R04787, EC 1.3.99.28, 1.3.99.29, 1.3.99.31). Catalysed by phytoene desaturase: I0K15_00050.
11) all-trans-zeta-Carotene => all-trans-Neurosporene. all-trans-zeta-Carotene + Reduced acceptor + Oxygen <=> all-trans-Neurosporene + 2 H2O + Acceptor (R04798, EC 1.3.99.26, 1.3.99.28, 1.3.99.31). Catalysed by phytoene desaturase: I0K15_00050.
12) all-trans-Neurosporene => Lycopene. all-trans-Neurosporene + Reduced acceptor + Oxygen <=> Lycopene + Acceptor + 2 H2O (R04800, EC 1.3.99.26, 1.3.99.31). Catalysed by phytoene desaturase: I0K15_00050.

## Spirilloxanthin biosynthesis, bacteria, lycopene => spirilloxanthin (module M01039, complete in this genome)
1) Lycopene => 1-Hydroxy-1,2-dihydrolycopene. Lycopene + H2O <=> 1-Hydroxy-1,2-dihydrolycopene (R07519, EC 4.2.1.131). Catalysed by carotenoid 1,2-hydratase: I0K15_00035.
2) 1-Hydroxy-1,2-dihydrolycopene => 3,4-Dehydrorhodopin. 1-Hydroxy-1,2-dihydrolycopene + Acceptor <=> 3,4-Dehydrorhodopin + Reduced acceptor (R07520, EC 1.3.99.27). Catalysed by 1-hydroxycarotenoid 3,4-desaturase: crtI (I0K15_00030).
3) 3,4-Dehydrorhodopin => Anhydrorhodovibrin. 3,4-Dehydrorhodopin + S-Adenosyl-L-methionine <=> Anhydrorhodovibrin + S-Adenosyl-L-homocysteine (R07521, EC 2.1.1.210). Catalysed by demethylspheroidene O-methyltransferase: I0K15_00020.
4) Anhydrorhodovibrin => Rhodovibrin. Anhydrorhodovibrin + H2O <=> Rhodovibrin (R07522, EC 4.2.1.131). Catalysed by carotenoid 1,2-hydratase: I0K15_00035.
5) Rhodovibrin <=> Hydroxyspirilloxanthin (R07523, EC 1.3.99.27). Catalysed by 1-hydroxycarotenoid 3,4-desaturase: crtI.
6) Hydroxyspirilloxanthin => Spirilloxanthin. Hydroxyspirilloxanthin + S-Adenosyl-L-methionine <=> Spirilloxanthin + S-Adenosyl-L-homocysteine (R07524, EC 2.1.1.210). Catalysed by demethylspheroidene O-methyltransferase: I0K15_00020.

## Further reactions
* gamma-Carotene => 1'-Hydroxy-gamma-carotene. gamma-Carotene + H2O <=> 1'-Hydroxy-gamma-carotene (R07516, EC 4.2.1.131). Catalysed by carotenoid 1,2-hydratase: I0K15_00035.
* 1'-Hydroxy-1',2'-dihydro-beta,psi-caroten-4'-one => Thiothece-474. 1'-Hydroxy-1',2'-dihydro-beta,psi-caroten-4'-one + S-Adenosyl-L-methionine <=> Thiothece-474 + S-Adenosyl-L-homocysteine (R12753, EC 2.1.1.210). Catalysed by demethylspheroidene O-methyltransferase: I0K15_00020.
* Prephytoene diphosphate => 15-cis-Phytoene. Prephytoene diphosphate <=> all-trans-Phytoene + Diphosphate (R07270, EC 2.5.1.32). Catalysed by 15-cis-phytoene synthase: I0K15_00045, I0K15_16680.
* all-trans-Neurosporene => Chloroxanthin. all-trans-Neurosporene + H2O <=> Chloroxanthin (R07532, EC 4.2.1.131). Catalysed by carotenoid 1,2-hydratase: I0K15_00035.
* Chloroxanthin => 3,4-Dihydrospheroidene. Chloroxanthin + S-Adenosyl-L-methionine <=> 3,4-Dihydrospheroidene + S-Adenosyl-L-homocysteine (R07533, EC 2.1.1.210). Catalysed by demethylspheroidene O-methyltransferase: I0K15_00020.
* Chloroxanthin <=> Demethylspheroidene (R07534, EC 1.3.99.27). Catalysed by 1-hydroxycarotenoid 3,4-desaturase: crtI.
* Demethylspheroidene => Spheroidene. Demethylspheroidene + S-Adenosyl-L-methionine <=> Spheroidene + S-Adenosyl-L-homocysteine (R07535, EC 2.1.1.210). Catalysed by demethylspheroidene O-methyltransferase: I0K15_00020.
* Spheroidene => Hydroxyspheroidene. Spheroidene + H2O <=> Hydroxyspheroidene (R07536, EC 4.2.1.131). Catalysed by carotenoid 1,2-hydratase: I0K15_00035.
* Hydroxyspheroidene => Hydroxyspheroidenone. Hydroxyspheroidene + 2 Oxygen + 4 Reduced ferredoxin + 4 H+ <=> Hydroxyspheroidenone + 3 H2O + 4 Oxidized ferredoxin (R07538, EC 1.14.15.9). Catalysed by spheroidene monooxygenase: I0K15_00055.
* Spheroidene => Spheroidenone. Spheroidene + 2 Oxygen + 4 Reduced ferredoxin + 4 H+ <=> Spheroidenone + 3 H2O + 4 Oxidized ferredoxin (R07537, EC 1.14.15.9). Catalysed by spheroidene monooxygenase: I0K15_00055.
* Spheroidenone => Hydroxyspheroidenone. Spheroidenone + H2O <=> Hydroxyspheroidenone (R07539, EC 4.2.1.131). Catalysed by carotenoid 1,2-hydratase: I0K15_00035.
* 1-Hydroxy-1,2-dihydrolycopene => 3,4-Dihydroanhydrorhodovibrin. 1-Hydroxy-1,2-dihydrolycopene + S-Adenosyl-L-methionine <=> 3,4-Dihydroanhydrorhodovibrin + S-Adenosyl-L-homocysteine (R07527, EC 2.1.1.210). Catalysed by demethylspheroidene O-methyltransferase: I0K15_00020.
* 3,4-Dihydroanhydrorhodovibrin => 3',4'-Dihydrorhodovibrin. 3,4-Dihydroanhydrorhodovibrin + H2O <=> 3',4'-Dihydrorhodovibrin (R07528, EC 4.2.1.131). Catalysed by carotenoid 1,2-hydratase: I0K15_00035.
* 3',4'-Dihydrorhodovibrin => 3,4,3',4'-Tetrahydrospirilloxanthin. 3',4'-Dihydrorhodovibrin + S-Adenosyl-L-methionine <=> 3,4,3',4'-Tetrahydrospirilloxanthin + S-Adenosyl-L-homocysteine (R07529, EC 2.1.1.210). Catalysed by demethylspheroidene O-methyltransferase: I0K15_00020.
* Spirilloxanthin => 2-Ketospirilloxanthin. Spirilloxanthin + 2 Oxygen + 4 Reduced ferredoxin + 4 H+ <=> 2-Ketospirilloxanthin + 3 H2O + 4 Oxidized ferredoxin (R07525, EC 1.14.15.9). Catalysed by spheroidene monooxygenase: I0K15_00055.
* 2-Ketospirilloxanthin => 2,2'-Diketospirilloxanthin. 2-Ketospirilloxanthin + 2 Oxygen + 4 Reduced ferredoxin + 4 H+ <=> 2,2'-Diketospirilloxanthin + 3 H2O + 4 Oxidized ferredoxin (R07526, EC 1.14.15.9). Catalysed by spheroidene monooxygenase: I0K15_00055.
* Chlorobactene => Hydroxychlorobactene. Chlorobactene + H2O <=> Hydroxychlorobactene (R07543, EC 4.2.1.131). Catalysed by carotenoid 1,2-hydratase: I0K15_00035.
* 1'-Hydroxy-gamma-carotene <=> 1'-Hydroxytorulene (R07517, EC 1.14.99.-). Catalysed by 1-hydroxycarotenoid 3,4-desaturase: crtI.

## Modules complete in this genome
* Lycopene biosynthesis, geranylgeranyl-PP => lycopene (M00097)
* Spirilloxanthin biosynthesis, bacteria, lycopene => spirilloxanthin (M01039)
